Organism: Oryza sativa Kitaake
Source: MapMan bin assignment (PLAZA 5.0)

Genes assigned to this bin (4):
OsKitaake02g393300, OsKitaake03g036100, OsKitaake05g102900, OsKitaake06g112000

MapMan bin: Protein modification > targeting peptide maturation > endomembrane system > SPC endoplasmic signal peptidase complex > catalytic component SEC11
Identifier: 18.11.1.1.1
Parent bin: Protein modification > targeting peptide maturation > endomembrane system > SPC endoplasmic signal peptidase complex
